Pyruvate metabolism - Polyergus mexicanus
KEGG pathway pmec00620
Organism: Polyergus mexicanus (Eukaryotes > Animals > Insects > Hymenoptera)
The steps and any description are KEGG's general ones. This genome's genes are matched to them by orthology.
Class: Metabolism > Carbohydrate metabolism

Pyruvate oxidation, pyruvate => acetyl-CoA (module M00307, complete in this genome)
(1) Pyruvate + Thiamin diphosphate => 2-(alpha-Hydroxyethyl)thiamine diphosphate. Pyruvate + Thiamin diphosphate <=> 2-(alpha-Hydroxyethyl)thiamine diphosphate + CO2 (R00014, EC 1.2.4.1). Catalysed by pyruvate dehydrogenase E1 component subunit alpha: 138933470; pyruvate dehydrogenase E1 component subunit beta: Pdhb (138932458), 138935127.
(2) 2-(alpha-Hydroxyethyl)thiamine diphosphate + Enzyme N6-(lipoyl)lysine <=> [Dihydrolipoyllysine-residue acetyltransferase] S-acetyldihydrolipoyllysine + Thiamin diphosphate (R03270, EC 1.2.4.1). Catalysed by pyruvate dehydrogenase E1 component subunit alpha: 138933470; pyruvate dehydrogenase E1 component subunit beta: Pdhb, 138935127.
(3) [Dihydrolipoyllysine-residue acetyltransferase] S-acetyldihydrolipoyllysine <=> Acetyl-CoA + Enzyme N6-(dihydrolipoyl)lysine. Acetyl-CoA + Enzyme N6-(dihydrolipoyl)lysine <=> CoA + [Dihydrolipoyllysine-residue acetyltransferase] S-acetyldihydrolipoyllysine (R02569, EC 2.3.1.12). Catalysed by pyruvate dehydrogenase E2 component (dihydrolipoyllysine-residue acetyltransferase): 138934757, Muc (138939681).
Alternative to steps 1-3: Pyruvate => Acetyl-CoA. Pyruvate + CoA + NAD+ <=> Acetyl-CoA + CO2 + NADH + H+ (R00209, EC 1.2.1.104). Catalysed by pyruvate dehydrogenase E1 component subunit alpha: 138933470; pyruvate dehydrogenase E1 component subunit beta: Pdhb, 138935127; dihydrolipoyl dehydrogenase: 138934188; pyruvate dehydrogenase E2 component (dihydrolipoyllysine-residue acetyltransferase): 138934757, Muc.
(4) Enzyme N6-(dihydrolipoyl)lysine <=> Enzyme N6-(lipoyl)lysine. Enzyme N6-(dihydrolipoyl)lysine + NAD+ <=> Enzyme N6-(lipoyl)lysine + NADH + H+ (R07618, EC 1.8.1.4). Catalysed by dihydrolipoyl dehydrogenase: 138934188.

Further reactions
(S)-Malate <=> Pyruvate + CO2. (S)-Malate + NADP+ <=> Pyruvate + CO2 + NADPH + H+ (R00216, EC 1.1.1.40). Catalysed by malate dehydrogenase (oxaloacetate-decarboxylating)(NADP+): 138942601, Men (138944739).
Oxaloacetate <=> (S)-Malate. (S)-Malate + NAD+ <=> Oxaloacetate + NADH + H+ (R00342, EC 1.1.1.37). Catalysed by malate dehydrogenase: Mdh1 (138933020); malate dehydrogenase: Mdh2 (138932811), 138941147.
Phosphoenolpyruvate => Pyruvate. ATP + Pyruvate <=> ADP + Phosphoenolpyruvate (R00200, EC 2.7.1.40). Catalysed by pyruvate kinase: 138932664.
Acetyl phosphate => Acetate. Acetyl phosphate + H2O <=> Acetate + Orthophosphate (R00317, EC 3.6.1.7). Catalysed by acylphosphatase: 138935068.
Acetate <=> Acetyl adenylate. ATP + Acetate <=> Diphosphate + Acetyl adenylate (R00316, EC 6.2.1.1). Catalysed by acetyl-CoA synthetase: Accoas (138938617).
Acetyl adenylate <=> Acetyl-CoA. Acetyl adenylate + CoA <=> AMP + Acetyl-CoA (R00236, EC 6.2.1.1). Catalysed by acetyl-CoA synthetase: Accoas.
Acetyl-CoA => Acetoacetyl-CoA. 2 Acetyl-CoA <=> CoA + Acetoacetyl-CoA (R00238, EC 2.3.1.9). Catalysed by acetyl-CoA C-acetyltransferase: Acat2 (138936800), 138941103, Acat1 (138943348).
Pyruvate => Oxaloacetate. ATP + Pyruvate + HCO3- <=> ADP + Orthophosphate + Oxaloacetate (R00344, EC 6.4.1.1). Catalysed by pyruvate carboxylase: Pcb (138939955).
Acetyl-CoA => Malonyl-CoA. ATP + Acetyl-CoA + HCO3- <=> ADP + Orthophosphate + Malonyl-CoA (R00742, EC 6.4.1.2). Catalysed by acetyl-CoA carboxylase / biotin carboxylase 1: Acc (138934191).
Phosphoenolpyruvate => Pyruvate. Nucleoside triphosphate + Pyruvate <=> NDP + Phosphoenolpyruvate (R02320, EC 2.7.1.40). Catalysed by pyruvate kinase: 138932664.
Oxaloacetate <=> Phosphoenolpyruvate. GTP + Oxaloacetate <=> GDP + Phosphoenolpyruvate + CO2 (R00431, EC 4.1.1.32). Catalysed by phosphoenolpyruvate carboxykinase (GTP): 138941451.
Oxaloacetate <=> Phosphoenolpyruvate. ITP + Oxaloacetate <=> IDP + Phosphoenolpyruvate + CO2 (R00726, EC 4.1.1.32). Catalysed by phosphoenolpyruvate carboxykinase (GTP): 138941451.
(S)-Malate <=> Fumarate. (S)-Malate <=> Fumarate + H2O (R01082, EC 4.2.1.2). Catalysed by fumarate hydratase, class II: 138940498, 138940689.
(S)-Lactate <=> Pyruvate. (S)-Lactate + NAD+ <=> Pyruvate + NADH + H+ (R00703, EC 1.1.1.27). Catalysed by L-lactate dehydrogenase: 138941674, 138941856, 138941867, 138941883.
Ethanol <=> Acetaldehyde. Ethanol + NADP+ <=> Acetaldehyde + NADPH + H+ (R00746, EC 1.1.1.2). Catalysed by alcohol dehydrogenase (NADP+): 138932947, 138932960.
Acetaldehyde <=> Acetate. Acetaldehyde + NAD+ + H2O <=> Acetate + NADH + H+ (R00710, EC 1.2.1.3). Catalysed by aldehyde dehydrogenase (NAD+): 138933030, Aldh (138940647); aldehyde dehydrogenase family 7 member A1: Aldh7a1 (138943304).
Ethanol <=> Acetaldehyde. Ethanol + NAD+ <=> Acetaldehyde + NADH + H+ (R00754, EC 1.1.1.1). Catalysed by S-(hydroxymethyl)glutathione dehydrogenase / alcohol dehydrogenase: Fdh (138936007).
(R)-Lactaldehyde <=> Methylglyoxal. (R)-Lactaldehyde + NAD+ <=> Methylglyoxal + NADH + H+ (R02527, EC 1.1.1.79). Catalysed by glyoxylate/hydroxypyruvate reductase: 138932187, 138936948.
(R)-S-Lactoylglutathione <=> Methylglyoxal. (R)-S-Lactoylglutathione <=> Glutathione + Methylglyoxal (R02530, EC 4.4.1.5). Catalysed by lactoylglutathione lyase: 138943972.

Modules complete in this genome
Pyruvate oxidation, pyruvate => acetyl-CoA (M00307)
